# Base excision repair - Geomonas oryzisoli
KEGG pathway ger03410
Organism: Geomonas oryzisoli (Prokaryotes > Bacteria > Thermodesulfobacteriota > Geomonas)
The steps and any description are KEGG's general ones. This genome's genes are matched to them by orthology.
Only part of this genome's gene assignments is listed here.
Class: Genetic Information Processing > Replication and repair

Genes:
- KP004_00840: deoxyribonuclease IV [K01151; EC 3.1.21.2]
- KP004_04420: DNA-3-methyladenine glycosylase I [K01246; EC 3.2.2.20]
- ligA (KP004_13365): NAD-dependent DNA ligase LigA [K01972; EC 6.5.1.2]
- polA (KP004_00885): DNA polymerase I [K02335; EC 2.7.7.7]
- KP004_18640: A/G-specific adenine glycosylase [K03575; EC 3.2.2.31]
- ung (KP004_16225): uracil-DNA glycosylase [K03648; EC 3.2.2.27]
- KP004_09565: DNA-3-methyladenine glycosylase [K03652; EC 3.2.2.21]
- recJ (KP004_08595): single-stranded-DNA-specific exonuclease [K07462; EC 3.1.-.-]
- mutM (KP004_09655): bifunctional DNA-formamidopyrimidine glycosylase/DNA-(apurinic or apyrimidinic site) lyase [K10563; EC 3.2.2.23, 4.2.99.18]
- KP004_16190: formamidopyrimidine-DNA glycosylase [K10563; EC 3.2.2.23, 4.2.99.18]
- KP004_10500: endonuclease III [K10773; EC 3.2.2.-, 4.2.99.18]
- KP004_14210: helix-turn-helix domain-containing protein [K13529; EC 3.2.2.21]
- KP004_11805: uracil-DNA glycosylase [K21929; EC 3.2.2.27]
